Fatty acid beta-oxidation in Notoacmeibacter ruber

Class: Lipid metabolism. Proteins placed by automatic annotation (unreviewed entries).

Member: 3-hydroxyacyl-CoA dehydrogenase (EC 1.1.1.35). Genes: D8780_02030 (A0A3L7J921), D8780_02760 (A0A3L7JCJ9)
  a (3S)-3-hydroxyacyl-CoA + NAD(+) = a 3-oxoacyl-CoA + NADH + H(+) [RHEA:22432]
